Urate degradation in Vasconcelosia minhoensis LEGE 07310

Class: Purine metabolism. Proteins placed by automatic annotation (unreviewed entries).

Sub-pathway: (S)-allantoin from urate
Step 3 of 3: 2-oxo-4-hydroxy-4-carboxy-5-ureidoimidazoline decarboxylase (EC 4.1.1.97). Genes: uraD (IQ241_01500, A0A8J7DK56)
  5-hydroxy-2-oxo-4-ureido-2,5-dihydro-1H-imidazole-5-carboxylate + H(+) = (S)-allantoin + CO2 [RHEA:26301]
